One subsystem of AGORA2 Dyadobacter beijingensis DSM 21582, a genome-scale metabolic model of Dyadobacter beijingensis DSM 21582, version 2.01: 17 reactions and 30 genes.

1. N-Acetylglucosamine-6-Phosphate Deacetylase, EC 3.5.1.25
   N-acetyl-D-glucosamine 6-phosphate(2-) + H2O => Acetate + D-Glucosamine 6-phosphate  (cytosol)
   Genes: g.29596.CDS.346 or g.29596.CDS.1728

2. Glucosamine-6-Phosphate Deaminase, EC 3.5.99.6
   D-Glucosamine 6-phosphate + H2O => D-Fructose 6-phosphate + Ammonium  (cytosol)
   Genes: g.29596.CDS.6056 or g.29596.CDS.1676 or g.29596.CDS.915 or g.29596.CDS.847

3. Glutamine-Fructose-6-Phosphate Transaminase, EC 2.6.1.16
   D-Fructose 6-phosphate + L-glutamine => D-Glucosamine 6-phosphate + L-glutamate  (cytosol)
   Genes: 1121482.3.peg.2038

4. Hexosaminidase, EC 3.2.1.52
   N,N-diacetylchitobiose + H2O <=> 2 N-acetyl-D-glucosamine  (cytosol)
   Genes: g.29596.CDS.478 or g.29596.CDS.120 or g.29596.CDS.5721 or g.29596.CDS.1291 or g.29596.CDS.1436

5. N-Acetylglucosamine 2-Epimerase, EC 5.1.3.8
   N-acetyl-D-glucosamine <=> N-acetyl-D-mannosamine  (cytosol)
   Genes: g.29596.CDS.5378 or g.29596.CDS.4021 or g.29596.CDS.1153

6. N-acetylneuraminate synthase, EC 2.5.1.56, 4.1.3.19
   N-acetyl-D-mannosamine + H2O + Phosphoenolpyruvate => N-acetylneuraminate + phosphate  (cytosol)
   Genes: g.29596.CDS.5809

7. N-Acetylneuraminate lyase, EC 4.1.3.3
   N-acetylneuraminate => N-acetyl-D-mannosamine + Pyruvate  (cytosol)
   Genes: g.29596.CDS.2603 or g.29596.CDS.2603

8. UDP-N-acetyl-D-glucosamine 2-epimerase (Hydrolysis), EC 3.2.1.183, 5.1.3.14, 5.1.3.7
   H2O + UDP-N-acetyl-alpha-D-glucosamine(2-) <=> N-acetyl-D-mannosamine + H+ + UDP  (cytosol)
   Genes: g.29596.CDS.2657 or g.29596.CDS.5145

9. CMP Sialic Acid Synthase, EC 2.7.7.43
   N-acetylneuraminate + CTP => CMP-N-acetyl-beta-neuraminate(2-) + Diphosphate  (cytosol)
   Genes: g.29596.CDS.5112

10. N-Acetyl-D-glucosamine amidohydrolase
   N-acetyl-D-glucosamine + H2O => Acetate + D-Glucosamine  (cytosol)
   Genes: g.29596.CDS.561

11. CDPglucose 4,6-hydro-lyase, EC 4.2.1.45
   CDPglucose => CDP-4-dehydro-6-deoxy-D-glucose + H2O  (cytosol)
   Genes: g.29596.CDS.2323

12. UDP-N-Acetylglucosamine Diphosphorylase, EC 2.7.7.23
   N-Acetyl-D-glucosamine 1-phosphate + H+ + UTP => Diphosphate + UDP-N-acetyl-alpha-D-glucosamine(2-)  (cytosol)

13. UDP-N-acetylglucosamine 2-epimerase, EC 5.1.3.14
   UDP-N-acetyl-alpha-D-glucosamine(2-) <=> UDP-N-acetyl-D-mannosamine  (cytosol)
   Genes: g.29596.CDS.5145 or g.29596.CDS.2657

14. UDP-N-Acetylglucosamine 4-Epimerase, EC 5.1.3.7
   UDP-N-acetyl-alpha-D-glucosamine(2-) <=> UDP-N-acetyl-D-galactosamine(2-)  (cytosol)
   Genes: g.29596.CDS.1487 or g.29596.CDS.222 or g.29596.CDS.2872 or g.29596.CDS.1360 or g.29596.CDS.2443

15. UDP-N-acetylglucosamine acyltransferase, EC 2.3.1.129
   (R)-3-Hydroxytetradecanoyl-[acyl-carrier protein] + UDP-N-acetyl-alpha-D-glucosamine(2-) <=> acyl carrier protein + UDP-3-O-(3-hydroxytetradecanoyl)-N-acetylglucosamine  (cytosol)
   Genes: g.29596.CDS.302

16. UDP-N-acetylglucosamine 1-carboxyvinyltransferase (EC 2.5.1.7)
   Phosphoenolpyruvate + UDP-N-acetyl-alpha-D-glucosamine(2-) <=> phosphate + UDP-N-acetyl-3-O-(1-carboxyvinyl)-D-glucosamine  (cytosol)
   Genes: g.29596.CDS.1144

17. UDPgalactopyranose mutase, EC 5.4.99.9
   UDP-D-galactose(2-) => UDP-D-galacto-1,4-furanose  (cytosol)
   Genes: g.29596.CDS.5776

Subsystem: Aminosugar metabolism